EMBL GEMs Brevundimonas aveniformis DSM 17977: Transport, Outer Membrane
Organism: Brevundimonas aveniformis DSM 17977
18 reactions and 6 genes.
The model file names no subsystems; reactions are grouped by the subsystem or pathway that their identifiers have in BiGG, VMH, KEGG or MetaCyc, so a group may be only a fragment of its pathway.

- 3-Methylbutanoic acid [extracellular space] <=> 3-Methylbutanoic acid [periplasm]. 3-methylbutanoic acid transport via diffusion (extracellular to periplasm), encoded by WP_029086805.1.
- 3-Oxoadipate [extracellular space] <=> 3-Oxoadipate [periplasm]. 3OXOADPt LPAREN ex RPAREN, no gene assigned.
- 4-Hydroxybenzaldehyde [extracellular space] <=> 4-Hydroxybenzaldehyde [periplasm]. 4-hydroxybenzaldehyde transport via diffusion (extracellular to periplasm), encoded by WP_029086805.1.
- Arsenate [extracellular space] <=> Arsenate [periplasm]. Arsenate transporter (extracellular to periplasm), encoded by WP_029086805.1.
- Butanol [extracellular space] <=> Butanol [periplasm]. Butanol transport via diffusion (extracellular to periplasm), encoded by WP_029086805.1.
- Benzaldehyde [periplasm] <=> Benzaldehyde [extracellular space]. Benzaldehyde transport via diffusion (Extra-organism to periplasm), encoded by WP_029086805.1.
- Benzoate [extracellular space] <=> Benzoate [periplasm]. Benzoate transport via diffusion (extracellular to periplasm), encoded by WP_029086805.1.
- Fe-enterobactin [extracellular space] + H+ [periplasm] => H+ [cytosol] + Fe-enterobactin [periplasm]. Fe-enterobactin transport via ton system (extracellular), no gene assigned.
- Guanine [extracellular space] <=> Guanine [periplasm]. Guanine transport via diffusion (extracellular to periplasm), encoded by WP_029086805.1.
- 4-Hydroxyphenylacetate [extracellular space] <=> 4-Hydroxyphenylacetate [periplasm]. 4-hydroxyphenylacetate transport via diffusion (extracellular to periplasm), encoded by WP_029086882.1.
- Isobutyrate [extracellular space] <=> Isobutyrate [periplasm]. Isobutyrate transport via diffusion (extracellular to periplasm), encoded by WP_029086805.1.
- KDO(2)-lipid IV(A) [periplasm] => KDO(2)-lipid IV(A) [extracellular space]. KDO(2)-lipid IV A transport via vector (periplasm to extracellular), no gene assigned.
- H+ [periplasm] + Salmochelin-S4-Fe-III [extracellular space] => H+ [cytosol] + Salmochelin-S4-Fe-III [periplasm]. Salmochelin S4 Fe III transport via ton system extracellular, no gene assigned.
- Toluene [extracellular space] <=> Toluene [periplasm]. Toluene  outer membrane porin transport, encoded by WP_029086805.1.
- Novobiocin [extracellular space] <=> Novobiocin [periplasm]. Novobiocin transport via diffusion (extracellular to periplasm), spontaneous (no gene).
- H+ [periplasm] + Novobiocin [periplasm] => H+ [cytosol] + Novobiocin [extracellular space]. Novobiocin transport via TolC system, encoded by (WP_029085704.1 and WP_035304003.1 and WP_051257008.1) or (WP_035304003.1 and WP_051257008.1 and WP_051257371.1).
- Rifampin [extracellular space] <=> Rifampin [periplasm]. Rifampin transport via diffusion (extracellular to periplasm), spontaneous (no gene).
- H+ [periplasm] + Rifampin [periplasm] => H+ [cytosol] + Rifampin [extracellular space]. Rifampin transport via TolC system, encoded by (WP_029085704.1 and WP_035304003.1 and WP_051257008.1) or (WP_035304003.1 and WP_051257008.1 and WP_051257371.1).